Organism: Brassica oleracea var. oleracea
Source: Boleracea_oleraceaCyc enzyme list, placed on PMN pathways by enzyme name (computationally predicted pathway/genome database)

Reaction steps:
1. H+ + pyruvate => acetaldehyde + CO2 (EC 4.1.1.1)
   enzyme: pyruvate decarboxylase, encoded by Bo9g185070, Bo9g119020, Bo2g001320
2. acetaldehyde + NADH + H+ <=> ethanol + NAD+ (EC 1.1.1.1)
   enzyme: alcohol dehydrogenase, encoded by Bo7g071490, Bo6g083440, Bo5g049370, Bo8g101600, Bo7g058010, Bo5g038520, Bo6g121090, Bo1g026920, Bo9g059430, Bo5g086890, Bo2g037580, Bo7g066860, Bo8g071470, Bo7g058000, Bo2g159230

Genes (18): Bo9g185070, Bo9g119020, Bo2g001320, Bo7g071490, Bo6g083440, Bo5g049370, Bo8g101600, Bo7g058010, Bo5g038520, Bo6g121090, Bo1g026920, Bo9g059430, Bo5g086890, Bo2g037580, Bo7g066860, Bo8g071470, Bo7g058000, Bo2g159230

The pathway described above is: pyruvate fermentation to ethanol II

Identifier: PWY-5486
Synonyms: pyruvic acid fermentation to ethanol II
Pathway class: Pyruvate Fermentation to Ethanol
Linked pathways: pyruvate -> chitin deacetylation
Evidence in the reference record: computational

Summary (from the reference record of this pathway):
Plants need to be able to survive under low oxygen conditions, for example, during flooding. In order to be able to maintain glycolysis under these conditions, they need to regenerate NAD+ through fermentation. There is evidence for the presence of the two enzymes required for the conversion of pyruvate to ethanol via an acetaldehyde intermediate in Arabidopsis [PMID 12857811]. In general, this is a common natural pathway that is also used for the generation of alcoholic beverages and breads. The enzyme pyruvate decarboxylase (PDC) catalyzes the key step of this pathway. This enzyme is common in higher plants and fungi, but is rare in prokaryotes, and completely absent in animals[PMID 9655927]. The only prokaryotes in which PDC activity has been confirmed (as of 2007) are Zymomonas mobilis, Sarcina ventriculi, Clostridium botulinum, Acetobacter species and Erwinia amylovora. While the pathway in mostly known for its occurence in yeast, it is also common in higher plants upon conditions of oxygen deprivation caused by flooding (see sucrose degradation II (sucrose synthase)). General Background This pathway describes a fermentation of pyruvate to ethanol, a common natural pathway that is also used for the generation of alcoholic beverages and breads. The enzyme ENZRXN-12106 (PDC) catalyzes the key step of this pathway. This enzyme is common in higher plants and fungi, but is rare in prokaryotes, and completely absent in animals [PMID 9655927]. The only prokaryotes in which PDC activity has been confirmed (as of 2007) are Zymomonas mobilis, Clostridium ventriculi, Clostridium botulinum, Acetobacter species and Erwinia amylovora. While the pathway in mostly known for its occurence in yeast, it is also common in higher plants upon conditions of oxygen deprivation caused by flooding (see sucrose degradation II (sucrose synthase)).
